Protein ubiquitination in Opisthorchis felineus

Class: Protein modification. Proteins placed by automatic annotation (unreviewed entries).

Member: non-specific serine/threonine protein kinase (EC 2.7.11.1). Genes: CRM22_009536 (A0A4S2L6F0)
  L-seryl-[protein] + ATP = O-phospho-L-seryl-[protein] + ADP + H(+) [RHEA:17989]
  L-threonyl-[protein] + ATP = O-phospho-L-threonyl-[protein] + ADP + H(+) [RHEA:46608]
Other members. Genes: CRM22_011380 (A0A4S2JPW3), CRM22_010999 (A0A4S2KF10), CRM22_010718 (A0A4S2KQ87), CRM22_010655 (A0A4S2KR54), CRM22_009836 (A0A4S2L4A0), CRM22_009799 (A0A4S2L531), CRM22_009261 (A0A4S2L7E1), CRM22_009460 (A0A4S2L7I0), CRM22_008744 (A0A4S2L9U0), CRM22_007448 (A0A4S2LG35), CRM22_007168 (A0A4S2LHH5), CRM22_006555 (A0A4S2LKH4), CRM22_006886 (A0A4S2LKW3), CRM22_006010 (A0A4S2LNA0), CRM22_005627 (A0A4S2LQC2), CRM22_004772 (A0A4S2LUF4), CRM22_004644 (A0A4S2LV23), CRM22_004422 (A0A4S2LWA7), CRM22_004381 (A0A4S2LWE9), CRM22_004033 (A0A4S2LY86), CRM22_003589 (A0A4S2M0G4), CRM22_003122 (A0A4S2M2T7), CRM22_002928 (A0A4S2M474), CRM22_002531 (A0A4S2M5J9), CRM22_002440 (A0A4S2M655), CRM22_003166 (A0A4S2M8T1), CRM22_001235 (A0A4S2MBG8), CRM22_002338 (A0A4S2MCJ3), CRM22_000520 (A0A4S2MEZ1), CRM22_000215 (A0A4S2MGB9), CRM22_000005 (A0A4S2MLW3), CRM22_010496 (A0A4V3SC15), CRM22_007641 (A0A4V3SDU9), CRM22_006011 (A0A4V3SEN1), CRM22_000951 (A0A4V3SH09)
